Reactions with no subsystem in Lactobacillus kimchicus JCM 15530
Subsystem of EMBL GEMs Lactobacillus kimchicus JCM 15530, a genome-scale metabolic model of Lactobacillus kimchicus JCM 15530. It holds 15 reactions and 12 genes.

reaction | equation | compartment | EC | gene rule | PMID
FLDO: NAD(P)H-flavin oxidoreductase | Reduced FMN + NADP+ => FMN + H+ + NADPH | cytosol | 1.5.1.39 | WP_056941966.1 | -
GTHPe_1: Glutathione peroxidase | Oxidized glutathione + 2 H2O <=> 2 Reduced glutathione + Hydrogen peroxide | extracellular space | - | WP_054660903.1 | -
HMGCOASi: Hydroxymethylglutaryl CoA synthase (ir) | Acetoacetyl-CoA + Acetyl-CoA + H2O => CoA + H+ + Hydroxymethylglutaryl CoA | cytosol | 2.3.3.10 | WP_056941797.1 | -
HMGCOARi: Hydroxymethylglutaryl CoA reductase (ir) | 2 H+ + 2 NADPH + Hydroxymethylglutaryl CoA => CoA + 2 NADP+ + R Mevalonate | cytosol | 1.1.1.34 | WP_056943096.1 | -
ICH: IMP cyclohydrolase | 5-Formamido-1-(5-phospho-D-ribosyl)imidazole-4-carboxamide => H2O + IMP | cytosol | 3.5.4.10 | WP_056941566.1 | -
KARA1i: Acetohydroxy acid isomeroreductase | (S)-2-Acetolactate + H+ + NADPH => (R)-2,3-Dihydroxy-3-methylbutanoate + NADP+ | cytosol | 1.1.1.86 | WP_054660160.1 | -
KDOCT | CTP + 3-Deoxy-D-manno-2-octulosonate => CMP-3-deoxy-D-manno-octulosonate + Diphosphate | cytosol | 2.7.7.38 | - | -
NCTPPRT: Nicotinate phosphoribosyltransferase | Nicotinate D-ribonucleotide + Diphosphate <=> H+ + Nicotinate + 5-Phospho-alpha-D-ribose 1-diphosphate | cytosol | - | WP_056942393.1 | -
PGM_1: Phosphoglycerate mutase | 3-Phospho-D-glycerate <=> D-Glycerate 2-phosphate | cytosol | 5.4.2.12 | WP_056942662.1 | -
SCYSSL_1: SCYSSL | 2 Reduced glutathione + S-Sulfo-L-cysteine <=> L-Cysteine + Oxidized glutathione + H+ + Sulfite | cytosol | - | - | -
SHSL1_1: O succinylhomoserine lyase  L cysteine | L-Cysteine + O-Succinyl-L-homoserine => H+ + Succinate + L Cystathionine | cytosol | - | WP_056943162.1 | -
CYSTGL_1: Cystathionine g lyase | H2O + L Cystathionine => 2-Oxobutanoate + L-Cysteine + Ammonium | cytosol | - | WP_056942959.1 | -
Growth: Biomass reaction | 0.000215957 10-Formyltetrahydrofolate + 0.497466 L-Alanine + 0.000215957 S-Adenosyl-L-methionine + 0.286451 L-Arginine + 0.233442 L-Asparagine + 0.233442 L-Aspartate + 52.4155 ATP + 0.00504062 Calcium + 0.00504062 Chloride + 0.000557809 CoA + 9.68419e-05 Co2+ + 0.129292 CTP + 0.000686609 Cu2+ + 0.0886878 L-Cysteine + 0.0253397 DATP + 0.0261638 DCTP + 0.0261638 DGTP + 0.0253397 DTTP + 0.000215957 FAD + 0.00650293 Fe2+ + 0.00756142 Fe3+ + 0.254849 L-Glutamine + 0.254849 L-Glutamate + 0.59329 Glycine + 0.208303 GTP + 47.0666 H2O + 0.0917461 L-Histidine + 0.281354 L-Isoleucine + 0.189029 Potassium + 0.436303 L-Leucine + 0.332324 L-Lysine + 0.148832 L-Methionine + 0.00840103 Magnesium + 0.000215957 5,10-Methylenetetrahydrofolate + 0.000669178 Mn2+ + 9.68419e-05 Menaquinol 8 + 0.00177318 NAD+ + 0.000432883 NADP+ + 0.179414 L-Phenylalanine + 0.214074 L-Proline + 0.000215957 Pyridoxal 5'-phosphate + 0.000215957 Riboflavin + 0.208977 L-Serine + 0.004201 Sulfate + 0.000215957 5,6,7,8-Tetrahydrofolate + 0.000215957 Thiamine diphosphate + 0.245675 L-Threonine + 0.0550478 L-Tryptophan + 0.133541 L-Tyrosine + 0.0968419 Undecaprenyl-diphospho-N-acetylmuramoyl-(N-acetylglucosamine)-L-ala-D-glu-meso-2,6-diaminopimeloyl-D-ala-D-ala + 0.139553 UTP + 0.409798 L-Valine + 0.000330231 Zinc => 52.2462 ADP + 52.2462 H+ + 52.242 Phosphate + 0.749462 Diphosphate | cytosol | - | - | -
CYSTL_1: Cystathionine b lyase | H2O + L Cystathionine => L-Homocysteine + Ammonium + Pyruvate | cytosol | - | WP_055679781.1 | -
CYSTS_2: Cystathionine b synthase | L-Homocysteine + L-Serine => H2O + L Cystathionine | cytosol | - | WP_056942958.1 | -

Genes: WP_056942959.1, WP_055679781.1, WP_056942958.1, WP_056941966.1, WP_054660903.1, WP_056943096.1, WP_056941797.1, WP_056941566.1, WP_054660160.1, WP_056942393.1, WP_056942662.1, WP_056943162.1